A KEGG organism pathway
Organism: Caenorhabditis remanei (nematode) (Eukaryotes > Animals > other Ecdysozoa > Nematodes)
Genes are placed on KEGG's reference pathway by orthology. The organism may not use every step.

Interactions and regulation (reference wiring, genes placed by orthology):
- GCK72_002367 [PABPC] binds GCK72_002512 [TOB].
- GCK72_002367 [PABPC] activates GCK72_010193 [CNOT7_8].

Genes:
- GCK72_022032: hypothetical protein [K12584; EC 3.6.1.59]
- GCK72_010328: hypothetical protein [K07573]
- GCK72_013692: hypothetical protein [K03679]
- GCK72_002384: hypothetical protein [K03681]
- GCK72_009823: hypothetical protein [K12586]
- GCK72_011818: hypothetical protein [K12587]
- GCK72_011919: hypothetical protein [K12587]
- GCK72_021949: hypothetical protein [K12589]
- GCK72_014498: hypothetical protein [K11600]
- GCK72_005495: hypothetical protein [K12590]
- GCK72_016228: hypothetical protein [K12590]
- GCK72_016142: hypothetical protein [K12585; EC 3.1.13.-]
- GCK72_005496: hypothetical protein [K12591; EC 3.1.13.-]
- GCK72_016229: hypothetical protein [K12591; EC 3.1.13.-]
- GCK72_006807: hypothetical protein [K12593]
- GCK72_006808: hypothetical protein [K12593]
- GCK72_002450: hypothetical protein [K03514; EC 2.7.7.19]
- GCK72_014425: hypothetical protein [K12598; EC 5.6.2.6]
- GCK72_014290: hypothetical protein [K12603; EC 3.1.13.4]
- GCK72_009948: hypothetical protein [K12604]
- GCK72_004560: hypothetical protein [K12605]
- GCK72_010206: hypothetical protein [K12580]
- GCK72_014817: hypothetical protein [K10643; EC 2.3.2.27]
- GCK72_010193: hypothetical protein [K12581]
- GCK72_009974: hypothetical protein [K12606]
- GCK72_004292: hypothetical protein [K14442; EC 5.6.2.6]
- GCK72_018373: hypothetical protein [K01148; EC 3.1.13.4]
- GCK72_002512: hypothetical protein [K14443]
- GCK72_002367: hypothetical protein [K13126]
- GCK72_009945: hypothetical protein [K12571; EC 3.1.13.4]
- GCK72_016279: hypothetical protein [K12611; EC 3.-.-.-]
- GCK72_014565: hypothetical protein [K12613; EC 3.6.1.62]
- GCK72_009011: hypothetical protein [K12614; EC 5.6.2.7]
- GCK72_005559: hypothetical protein [K12617]
- GCK72_005744: hypothetical protein [K12618; EC 3.1.13.-]
- GCK72_006641: hypothetical protein [K12619; EC 3.1.13.-]
- GCK72_005409: hypothetical protein [K12620]
- GCK72_018587: hypothetical protein [K12621]
- GCK72_014546: hypothetical protein [K12622]
- GCK72_006461: hypothetical protein [K12623]
- GCK72_019607: hypothetical protein [K12624]
- GCK72_001171: hypothetical protein [K12625]
- GCK72_014018: hypothetical protein [K12626]
- GCK72_013677: hypothetical protein [K12627]
- GCK72_005628: hypothetical protein [K01689; EC 4.2.1.11]
- GCK72_011731: hypothetical protein [K00962; EC 2.7.7.8]
- GCK72_017305: hypothetical protein [K00850; EC 2.7.1.11]
- GCK72_023844: hypothetical protein [K00850; EC 2.7.1.11]
- GCK72_019330: hypothetical protein [K04043]
- GCK72_011636: hypothetical protein [K04077; EC 5.6.1.7]

This pathway is RNA degradation - Caenorhabditis remanei (nematode).
KEGG pathway crq03018
Class: Genetic Information Processing > Folding, sorting and degradation
